Arabinogalactan biosynthesis - Mycobacterium - Propioniciclava sp. MC1595
KEGG pathway brt00572
Organism: Propioniciclava sp. MC1595 (Prokaryotes > Bacteria > Actinomycetota > Propioniciclava)
Genes are placed on KEGG's reference pathway by orthology. The organism may not use every step.
Class: Metabolism > Glycan biosynthesis and metabolism

Just like lipoarabinomannan (map00571), arabinogalactan (AG) is a major heteropolysaccharide found on the mycobacterium cell wall. AG consists of a linear galactan chain of galactofuranosyl (Galf) residues covalently connected to peptidoglycan (PG), with branches of three similar arabinan chains comprising arabinofuranosyl (Araf) residues. The non-reducing ends of arabinans are often covalently attached to the long fatty acids of mycolic acids. Thus, the covalently linked network of PG and mycolylated AG, termed the mycolyl-arabinogalactan-peptidoglycan (mAGP) complex, forms an exceptionally robust cell wall and provides a permeability barrier to antibiotics.

Galactofuranan biosynthesis, decaprenyl phosphate + UDP-GlcNAc (+ dTDP-Rha/UDP-Galf) => GL-5 (module M00888, partly present):
1) Decaprenol phosphate + UDP-N-acetyl-D-glucosamine => GlcNAc-pyrophosphoryldecaprenol. UDP-N-acetyl-D-glucosamine + Decaprenol phosphate <=> UMP + GlcNAc-pyrophosphoryldecaprenol (R12075, EC 2.7.8.35). Catalysed by UDP-GlcNAc:undecaprenyl-phosphate/decaprenyl-phosphate GlcNAc-1-phosphate transferase: J4N02_09150.
2) GlcNAc-pyrophosphoryldecaprenol + dTDP-L-rhamnose => Rhamnosyl-N-acetyl-glucosaminyl-decaprenyl diphosphate. Reaction R12077. No gene is listed for this step.
3) Rhamnosyl-N-acetyl-glucosaminyl-decaprenyl diphosphate + UDP-alpha-D-galactofuranose => Glycolipid 3. UDP-alpha-D-galactofuranose + Rhamnosyl-N-acetyl-glucosaminyl-decaprenyl diphosphate <=> UDP + Glycolipid 3 (R12078, EC 2.4.1.287). Catalysed by rhamnopyranosyl-N-acetylglucosaminyl-diphospho-decaprenol beta-1,3/1,4-galactofuranosyltransferase: J4N02_10455.
4) Glycolipid 3 => Glycolipid 4. UDP-alpha-D-galactofuranose + Glycolipid 3 <=> UDP + Glycolipid 4 (R12079, EC 2.4.1.287). Catalysed by rhamnopyranosyl-N-acetylglucosaminyl-diphospho-decaprenol beta-1,3/1,4-galactofuranosyltransferase: J4N02_10455.
5) Glycolipid 4 => Glycolipid 5. UDP-alpha-D-galactofuranose + Glycolipid 4 <=> UDP + Glycolipid 5 (R12080, EC 2.4.1.288). Catalysed by galactofuranosylgalactofuranosylrhamnosyl-N-acetylglucosaminyl-diphospho-decaprenol beta-1,5/1,6-galactofuranosyltransferase: J4N02_10475.
